Organism: Psychroflexus torquis ATCC 700755, genome GCF_000153485.2 (Bacteroidota); 5 of 7 orthologous groups of one pathway present.

- PncA, Ureidoacrylate amidohydrolase (COG1335; EC 3.5.1.110): P700755_RS09590 (WP_015024470.1, 196 aa)
- RidA, Enamine deaminase RidA (COG0251; EC 3.5.99.10): P700755_RS14610 (WP_015025409.1, 164 aa), P700755_RS16555 (WP_015025776.1, 127 aa)
- NfnB, Malonic semialdehyde reductase (COG0778; EC 1.1.1.298): P700755_RS00900 (WP_015022870.1, 207 aa), P700755_RS03755 (WP_015023419.1, 186 aa), P700755_RS15510 (WP_015025586.1, 210 aa)
- YdfG, 3-hydroxy acid dehydrogenase (COG4221; 1.1.1.298;EC 1.1.1.381): P700755_RS01145 (WP_015022915.1, 250 aa)
- RutF, NADH-flavin reductase (COG1853; EC 1.5.1.42): P700755_RS13265 (WP_015025164.1, 211 aa), P700755_RS13290 (WP_015025169.1, 290 aa)
Not found in this genome: SsuD (COG2141), UraA (COG2233)

Pathway or system: Pyrimidine degradation.
